Mitochondrial protein import

Organism: Caenorhabditis elegans
Source: Reactome R-CEL-1268020; GO: protein localization to mitochondrion (GO:0070585)

Inferred computationally, by protein orthology, from the curated human pathway; names of forms and residue numbers follow that pathway's proteins.

References, PMID: 17996737, 28301740, 17998403, 19453276, 28765093, 20100523, 18174896, 17696772, 19720617, 19767391, 20214493

Parent pathway: Protein localization

Steps:

Step 1. PITRM1 proteolyzes mitochondrial targeting peptides (presequences)
Inputs: Mitochondrial targeting presequences
Takes place in: mitochondrial matrix
Catalysed by: ucr-2.3, metallopeptidase activity
Where:
  Mitochondrial targeting presequences = any of ndub-8, ATP5B(1-47) (atp-2), ATP5G1(1-61) (Y82E9BR.3), coq-2, F32D8.12
References, PMID: 16849325, 26697887, 19962426, 23041349, 21750375

Members (6): F32D8.12, Y82E9BR.3, atp-2, coq-2, ndub-8, ucr-2.3